DNA damage response > DNA damage sensing and signalling > DNA damage checkpoint activation > ATR-ATRIP DNA damage sensor complex > kinase co-activator component ATRIP
Chenopodium quinoa, MapMan bin assignment (PLAZA 5.0)

Identifier: 14.1.3.1.2
Parent bin: DNA damage response > DNA damage sensing and signalling > DNA damage checkpoint activation > ATR-ATRIP DNA damage sensor complex

Genes assigned to this bin (2):
- LOC110692815 (serine-rich adhesin for platelets-like)
- LOC110732676 (uncharacterized LOC110732676)
